Pyrimidine metabolism in Kluyveromyces marxianus
Subsystem of ecModel (Yeast-Species-GEMs, ec_Kluyveromyces_marxianus_GEM), a genome-scale metabolic model of Kluyveromyces marxianus. It holds 82 reactions and 30 genes.

1. ATPase, cytosolic, EC 3.6.1.5, 3.6.3.6
   ATP [cytoplasm] + H2O [cytoplasm] → ADP [cytoplasm] + H+ [extracellular] + phosphate [cytoplasm]
   Genes: YND1

2. carbamoyl-phosphate synthase (glutamine-hydrolysing), EC 2.1.3.2, 6.3.5.5
   2 ATP + bicarbonate + H2O + L-glutamine → 2 ADP + carbamoyl phosphate + 2 H+ + L-glutamate + phosphate  (cytoplasm)
   Genes: URA2 and CPA2 and CPA1

3. aspartate carbamoyltransferase, EC 2.1.3.2, 6.3.5.5
   carbamoyl phosphate + L-aspartate → H+ + N-carbamoyl-L-aspartate + phosphate  (cytoplasm)
   Genes: URA2

4. dihydroorotase (reversible), EC 3.5.2.3
   H+ + N-carbamoyl-L-aspartate → (S)-dihydroorotate + H2O  (cytoplasm)
   Genes: URA4

5. dihydroorotase, EC 3.5.2.3
   (S)-dihydroorotate + H2O → H+ + N-carbamoyl-L-aspartate  (cytoplasm)
   Genes: URA4

6. dihydoorotic acid dehydrogenase (No1)
   (S)-dihydroorotate + fumarate + 3.268e-05 prot_W0T8P2 → orotate + succinate  (cytoplasm)
   Genes: URA1

7. orotate phosphoribosyltransferase (reversible), EC 2.4.2.10
   orotate + PRPP → diphosphate + orotidine 5'-(dihydrogen phosphate)  (cytoplasm)
   Genes: URA5 or URA10

8. orotate phosphoribosyltransferase, EC 2.4.2.10
   diphosphate + orotidine 5'-(dihydrogen phosphate) → orotate + PRPP  (cytoplasm)
   Genes: URA5 or URA10

9. uracil phosphoribosyltransferase, EC 2.4.2.9
   PRPP + uracil → diphosphate + UMP  (cytoplasm)
   Genes: FUR1

10. UMP kinase (No1)
   ATP + UMP + 1.2801e-06 prot_W0TE67 → ADP + UDP  (cytoplasm)
   Genes: URA6

11. orotidine-5'-phosphate decarboxylase (No1)
   H+ + orotidine 5'-(dihydrogen phosphate) + 4.8733e-07 prot_W0T5N9 → CO2 + UMP  (cytoplasm)
   Genes: URA3

12. cytosine deaminase, EC 3.5.4.1
   cytosine + H+ + H2O → ammonium + uracil  (cytoplasm)
   Genes: FCY1

13. nucleoside diphosphatase, EC 3.6.1.5
   ADP + H2O → AMP + H+ + phosphate  (cytoplasm)
   Genes: YND1

14. nucleoside diphosphatase, EC 3.6.1.5
   GDP + H2O → GMP + H+ + phosphate  (cytoplasm)
   Genes: YND1

15. nucleoside diphosphatase, EC 3.6.1.5
   H2O + UDP → H+ + phosphate + UMP  (cytoplasm)
   Genes: YND1

16. nucleoside triphosphatase, EC 3.6.1.5
   GTP + H2O → GDP + H+ + phosphate  (cytoplasm)
   Genes: FUN12 or DNM1 or YND1

17. cytidine deaminase (No1)
   cytidine + H+ + H2O + 5.787e-05 prot_W0TGH7 → ammonium + uridine  (cytoplasm)
   Genes: CDD1

18. uridine hydrolase, EC 3.2.2.3
   H2O + uridine → D-ribose + uracil  (cytoplasm)
   Genes: URH1

19. uridine kinase (ATP:uridine) (arm)
   ATP + uridine → pmet_r_1077  (cytoplasm)
   Genes: DAS2 or URK1

20. uridine kinase (ATP:uridine) (No1)
   pmet_r_1077 + 8.6806e-05 prot_W0TCY7 → ADP + H+ + UMP  (cytoplasm)
   Genes: DAS2

21. uridine kinase (ATP:uridine) (No2)
   8.6806e-05 prot_W0TEH1 + pmet_r_1077 → ADP + H+ + UMP  (cytoplasm)
   Genes: URK1

22. uridine kinase (GTP:uridine) (arm)
   GTP + uridine → pmet_r_1078  (cytoplasm)
   Genes: DAS2 or URK1

23. uridine kinase (GTP:uridine) (No1)
   8.6806e-05 prot_W0TCY7 + pmet_r_1078 → GDP + H+ + UMP  (cytoplasm)
   Genes: DAS2

24. uridine kinase (GTP:uridine) (No2)
   8.6806e-05 prot_W0TEH1 + pmet_r_1078 → GDP + H+ + UMP  (cytoplasm)
   Genes: URK1

25. cytidine kinase (GTP) (No1)
   cytidine + GTP + 8.6806e-05 prot_W0TEH1 → CMP + GDP + H+  (cytoplasm)
   Genes: URK1

26. deoxycytidine deaminase (No1)
   deoxycytidine + H+ + H2O + 5.787e-05 prot_W0TGH7 → 2'-deoxyuridine + ammonium  (cytoplasm)
   Genes: CDD1

27. nucleoside diphosphate kinase (No1)
   ATP + GDP + 1.0522e-06 prot_W0T4F5 → ADP + GTP  (cytoplasm)
   Genes: YNK1

28. nucleoside-diphosphate kinase (ATP:UDP) (No1)
   ATP + UDP + 1.0522e-06 prot_W0T4F5 → ADP + UTP  (cytoplasm)
   Genes: YNK1

29. nucleoside triphosphatase, EC 3.6.1.5
   H2O + UTP → H+ + phosphate + UDP  (cytoplasm)
   Genes: YND1

30. CTP synthase (glutamine) (No1)
   ATP + H2O + L-glutamine + UTP + 1.9841e-05 prot_W0TIH4 → ADP + CTP + 2 H+ + L-glutamate + phosphate  (cytoplasm)
   Genes: URA7

31. nucleoside triphosphatase, EC 3.6.1.5
   CTP + H2O → CDP + H+ + phosphate  (cytoplasm)
   Genes: YND1

32. nucleoside diphosphatase, EC 3.6.1.5
   CDP + H2O → CMP + H+ + phosphate  (cytoplasm)
   Genes: YND1

33. nucleoside diphosphate kinase (No1)
   ATP + CDP + 1.0522e-06 prot_W0T4F5 → ADP + CTP  (cytoplasm)
   Genes: YNK1

34. ribonucleotide reductase (arm)
   CDP + TRX1 → pmet_r_0976  (cytoplasm)
   Genes: RNR1 or RNR3 or RNR2

35. ribonucleotide reductase (No1)
   0.00095785 prot_W0TG25 + pmet_r_0976 → dCDP + H2O + TRX1 disulphide  (cytoplasm)
   Genes: RNR1

36. nucleoside diphosphate kinase (No1)
   ATP + dCDP + 1.0522e-06 prot_W0T4F5 → ADP + dCTP  (cytoplasm)
   Genes: YNK1

37. dCTP deaminase, EC 3.5.4.12
   dCTP + H+ + H2O → ammonium + dUTP  (cytoplasm)
   Genes: DCD1

38. dUTP diphosphatase (No1)
   dUTP + H2O + 6.1866e-07 prot_W0T6V3 → diphosphate + dUMP + H+  (cytoplasm)
   Genes: HAM1

39. thymidylate synthase, EC 2.1.1.45
   5,10-methylenetetrahydrofolate + dUMP → dihydrofolic acid + dTMP  (cytoplasm)
   Genes: CDC21

40. dTMP kinase, EC 2.7.4.9
   ATP + dTMP → ADP + dTDP  (cytoplasm)
   Genes: CDC8

41. nucleoside diphosphate kinase (No1)
   ATP + dTDP + 2.0886e-05 prot_W0T4F5 → ADP + dTTP  (cytoplasm)
   Genes: YNK1

42. dCMP deaminase (reversible), EC 3.5.4.12
   ammonium + dUMP → dCMP + H+ + H2O  (cytoplasm)
   Genes: DCD1

43. dCMP deaminase, EC 3.5.4.12
   dCMP + H+ + H2O → ammonium + dUMP  (cytoplasm)
   Genes: DCD1

44. uridylate kinase (dUMP) (No1)
   ATP + dUMP + 4.7893e-05 prot_W0TE67 → ADP + dUDP  (cytoplasm)
   Genes: URA6

45. nucleoside diphosphate kinase (No1)
   ATP + dUDP + 1.0522e-06 prot_W0T4F5 → ADP + dUTP  (cytoplasm)
   Genes: YNK1

46. nucleoside diphosphate kinase (reversible) (No1)
   ADP + dUTP + 2.0886e-05 prot_W0T4F5 → ATP + dUDP  (cytoplasm)
   Genes: YNK1

47. ribonucleotide reductase (No2)
   0.00095785 prot_W0TBL9 + pmet_r_0976 → dCDP + H2O + TRX1 disulphide  (cytoplasm)
   Genes: RNR2

48. CTP synthase (NH3) (No1)
   ammonium + ATP + UTP + 1.9841e-05 prot_W0TIH4 → ADP + CTP + 2 H+ + phosphate  (cytoplasm)
   Genes: URA7

49. purine-nucleoside phosphorylase (No1)
   nicotinamide ribose + phosphate + 4.9603e-06 prot_W0T7Y2 + 4.9603e-06 prot_W0T754 + 4.9603e-06 prot_W0TEM5 → alpha-D-ribose 1-phosphate(2-) + H+ + nicotinamide  (cytoplasm)
   Genes: URH1 and MEU1 and PNP1

50. guanosine phosphorylase (reversible) (No1)
   alpha-D-ribose 1-phosphate(2-) + guanine + 1.7581e-06 prot_W0TEM5 → guanosine + phosphate  (cytoplasm)
   Genes: PNP1

51. guanosine phosphorylase (No1)
   guanosine + phosphate + 4.7081e-06 prot_W0TEM5 → alpha-D-ribose 1-phosphate(2-) + guanine  (cytoplasm)
   Genes: PNP1

52. inosine phosphorylase (reversible) (No1)
   alpha-D-ribose 1-phosphate(2-) + hypoxanthine + 2.1872e-06 prot_W0TEM5 → inosine + phosphate  (cytoplasm)
   Genes: PNP1

53. inosine phosphorylase (No1)
   inosine + phosphate + 2.3343e-06 prot_W0TEM5 → alpha-D-ribose 1-phosphate(2-) + hypoxanthine  (cytoplasm)
   Genes: PNP1

54. ribonucleotide reductase (arm)
   ADP + TRX1 → pmet_r_0974  (cytoplasm)
   Genes: RNR1 or RNR3 or RNR2

55. ribonucleotide reductase (No1)
   pmet_r_0974 + 0.00095785 prot_W0TG25 → dADP + H2O + TRX1 disulphide  (cytoplasm)
   Genes: RNR1

56. nucleoside diphosphate kinase (No1)
   ATP + dADP + 1.0522e-06 prot_W0T4F5 → ADP + dATP  (cytoplasm)
   Genes: YNK1

57. ribonucleotide reductase (No2)
   pmet_r_0974 + 0.00095785 prot_W0TBL9 → dADP + H2O + TRX1 disulphide  (cytoplasm)
   Genes: RNR2

58. ribonucleotide reductase (arm)
   ADP + TRX1 → pmet_r_0975  (nucleus)
   Genes: RNR1 or RNR3 or RNR2

59. ribonucleotide reductase (No1)
   0.00095785 prot_W0TG25 [cytoplasm] + pmet_r_0975 [nucleus] → dADP [nucleus] + H2O [nucleus] + TRX1 disulphide [nucleus]
   Genes: RNR1

60. ribonucleotide reductase (No2)
   0.00095785 prot_W0TBL9 [cytoplasm] + pmet_r_0975 [nucleus] → dADP [nucleus] + H2O [nucleus] + TRX1 disulphide [nucleus]
   Genes: RNR2

61. ribonucleotide reductase (arm)
   CDP + TRX1 → pmet_r_0977  (nucleus)
   Genes: RNR1 or RNR3 or RNR2

62. ribonucleotide reductase (No1)
   0.00095785 prot_W0TG25 [cytoplasm] + pmet_r_0977 [nucleus] → dCDP [nucleus] + H2O [nucleus] + TRX1 disulphide [nucleus]
   Genes: RNR1

63. ribonucleotide reductase (No2)
   0.00095785 prot_W0TBL9 [cytoplasm] + pmet_r_0977 [nucleus] → dCDP [nucleus] + H2O [nucleus] + TRX1 disulphide [nucleus]
   Genes: RNR2

64. ribonucleotide reductase (arm)
   GDP + TRX1 → pmet_r_0978  (cytoplasm)
   Genes: RNR1 or RNR3 or RNR2

65. ribonucleotide reductase (No1)
   0.00095785 prot_W0TG25 + pmet_r_0978 → dGDP + H2O + TRX1 disulphide  (cytoplasm)
   Genes: RNR1

66. nucleoside diphosphate kinase (No1)
   ATP + dGDP + 1.0522e-06 prot_W0T4F5 → ADP + dGTP  (cytoplasm)
   Genes: YNK1

67. ribonucleotide reductase (No2)
   0.00095785 prot_W0TBL9 + pmet_r_0978 → dGDP + H2O + TRX1 disulphide  (cytoplasm)
   Genes: RNR2

68. ribonucleotide reductase (arm)
   GDP + TRX1 → pmet_r_0979  (nucleus)
   Genes: RNR1 or RNR3 or RNR2

69. ribonucleotide reductase (No1)
   0.00095785 prot_W0TG25 [cytoplasm] + pmet_r_0979 [nucleus] → dGDP [nucleus] + H2O [nucleus] + TRX1 disulphide [nucleus]
   Genes: RNR1

70. ribonucleotide reductase (No2)
   0.00095785 prot_W0TBL9 [cytoplasm] + pmet_r_0979 [nucleus] → dGDP [nucleus] + H2O [nucleus] + TRX1 disulphide [nucleus]
   Genes: RNR2

71. UMP kinase (No1)
   ATP [nucleus] + UMP [nucleus] + 1.2801e-06 prot_W0TE67 [cytoplasm] → ADP [nucleus] + UDP [nucleus]
   Genes: URA6

72. uridylate kinase (dUMP) (No1)
   ATP [nucleus] + dUMP [nucleus] + 4.7893e-05 prot_W0TE67 [cytoplasm] → ADP [nucleus] + dUDP [nucleus]
   Genes: URA6

73. L-allo-threonine dehydrogenase, EC 1.1.1.381
   L-allothreonine + NADP(+) → H+ + L-2-amino-3-oxobutanoate + NADPH  (cytoplasm)
   Genes: YMR226C

74. L-allo-threonine dehydrogenase (reversible), EC 1.1.1.381
   H+ + L-2-amino-3-oxobutanoate + NADPH → L-allothreonine + NADP(+)  (cytoplasm)
   Genes: YMR226C

75. L-serine dehydrogenase, EC 1.1.1.381
   L-serine + NADP(+) → H+ + L-alpha-formylglycine + NADPH  (cytoplasm)
   Genes: YMR226C

76. nucleoside diphosphatase, EC 3.6.1.5
   H2O + IDP → H+ + IMP + phosphate  (cytoplasm)
   Genes: YND1

77. nucleoside triphosphatase, EC 3.6.1.5
   H2O + ITP → H+ + IDP + phosphate  (cytoplasm)
   Genes: YND1

78. nucleoside diphosphate kinase (No1)
   ATP + IDP + 1.0522e-06 prot_W0T4F5 → ADP + ITP  (cytoplasm)
   Genes: YNK1

79. nucleoside diphosphate kinase (No1)
   ATP + dIDP + 1.0522e-06 prot_W0T4F5 → ADP + dITP  (cytoplasm)
   Genes: YNK1

80. nucleoside diphosphate kinase (reversible) (No1)
   ADP + dITP + 2.0886e-05 prot_W0T4F5 → ATP + dIDP  (cytoplasm)
   Genes: YNK1

81. guanosine phosphorylase (No1)
   guanosine [mitochondrion] + phosphate [mitochondrion] + 4.7081e-06 prot_W0TEM5 [cytoplasm] → alpha-D-ribose 1-phosphate(2-) [mitochondrion] + guanine [mitochondrion]
   Genes: PNP1

82. guanosine phosphorylase (reversible) (No1)
   alpha-D-ribose 1-phosphate(2-) [mitochondrion] + guanine [mitochondrion] + 1.7581e-06 prot_W0TEM5 [cytoplasm] → guanosine [mitochondrion] + phosphate [mitochondrion]
   Genes: PNP1

Genes: URA2, YND1, CPA2, CPA1, FCY1, DCD1, URA4, CDC8, YMR226C, FUN12, DNM1, URA5, URA10, CDC21, FUR1, URH1, URA7, CDD1, URK1, HAM1, URA1, YNK1, URA3, MEU1, PNP1, RNR1, RNR3, RNR2, URA6, DAS2